# Streptomycin biosynthesis - Francisella frigiditurris
KEGG pathway frc00521
Organism: Francisella frigiditurris (Prokaryotes > Bacteria > other Gammaproteobacteria > Francisella)
The steps and any description are KEGG's general ones. This genome's genes are matched to them by orthology.
Class: Metabolism > Biosynthesis of other secondary metabolites

dTDP-L-Rha biosynthesis, Glc-1P => dTDP-L-Rha (module M00793, partly present)
1. D-Glucose 1-phosphate => dTDP-glucose. dTTP + D-Glucose 1-phosphate <=> Diphosphate + dTDP-glucose (R02328, EC 2.7.7.24). Catalysed by glucose-1-phosphate thymidylyltransferase: rfbA (KX01_1757).
2. dTDP-glucose => dTDP-4-oxo-6-deoxy-D-glucose. dTDP-glucose <=> dTDP-4-oxo-6-deoxy-D-glucose + H2O (R06513, EC 4.2.1.46). Catalysed by dTDP-glucose 4,6-dehydratase: rfbB (KX01_1756).
3. dTDP-4-oxo-6-deoxy-D-glucose => dTDP-4-dehydro-beta-L-rhamnose. Reaction R06514. No gene is listed for this step.
4. dTDP-4-dehydro-beta-L-rhamnose => dTDP-L-rhamnose. Reaction R02777. No gene is listed for this step.

Further reactions
* D-Glucose 1-phosphate <=> D-Glucose 6-phosphate (R08639, EC 5.4.2.2). Catalysed by phosphoglucomutase: pgm (KX01_982).
* 1D-myo-Inositol 3-phosphate => myo-Inositol. 1D-myo-Inositol 3-phosphate + H2O <=> myo-Inositol + Orthophosphate (R01187, EC 3.1.3.25). Catalysed by myo-inositol-1(or 4)-monophosphatase: KX01_944.
* D-Glucose => D-Glucose 6-phosphate. ATP + D-Glucose <=> ADP + D-Glucose 6-phosphate (R00299, EC 2.7.1.2). Catalysed by glucokinase: glk (KX01_2); glucokinase: KX01_1270, KX01_872.
